A KEGG organism pathway
Organism: Peromyscus maniculatus bairdii (prairie deer mouse) (Eukaryotes > Animals > Mammals > Rodents)
The steps and any description are KEGG's general ones. This genome's genes are matched to them by orthology.
Only part of this genome's gene assignments is listed here.

Interactions and regulation (reference wiring, genes placed by orthology)
Adipoq acts indirectly on Slc2a4.
Ins activates Insr.
Insr activates Irs1 and Irs1 group (Irs1, Irs2, Irs4, 102925735 [IRS3]).
Insr acts indirectly on Mapk3/Mapk1.
Irs1 group activates Pik3cb group (Pik3cb, Pik3ca, Pik3cd, Pik3r1, Pik3r2, Pik3r3).
Pik3cb group acts indirectly on Slc2a4, Mtor and Prkcz.
Prkcz inhibits Irs1 group by phosphorylation.
Mtor inhibits Irs1 group by phosphorylation.
Irs1 activates Pik3cb group.
Mapk3/Mapk1 acts indirectly on Irs1 group.
Tnf acts indirectly on Ikbkb, Mapk8/Mapk9/Mapk10 and Mtor.
Mapk8/Mapk9/Mapk10 inhibits Irs1 group by phosphorylation.
Mapk8/Mapk9/Mapk10 is linked to Fatty acid (relation type not given).
Ikbkb inhibits Irs1 group by phosphorylation.
Ikbkb is linked to Fatty acid (relation type not given).
Socs1 group (Socs1, Socs2, Socs3, Socs4) inhibits Irs1 group and Insr.
Prkce/Prkcd inhibits Irs1 group by phosphorylation.
Prkce/Prkcd is linked to D-Glucose (relation type not given).
Pdx1 induces expression of Ins.
Abcc8 is linked to ATP (relation type not given).
Abcc8 acts indirectly on Cacna1a group (Cacna1a, Cacna1b, Cacna1c, Cacna1d, Cacna1e, Cacna1g).
Cacna1a group is linked to Ins via Calcium cation.
Kcnj11 is linked to ATP and Potassium cation (relation type not given).
Kcnj11 acts indirectly on Cacna1a group.
Mafa induces expression of Ins.
Slc2a2 is linked to D-Glucose (relation type not given).
Hk2 group (Hk2, Hk3, Hk1, Hkdc1, Gck) is linked to D-Glucose (relation type not given).
Hk2 group acts indirectly on Pkm/Pklr.
Pkm/Pklr is linked to Pyruvate (relation type not given).

Genes
Hk2 (102903083): hexokinase [K00844; EC 2.7.1.1]
Hk3 (102912748): hexokinase [K00844; EC 2.7.1.1]
Hk1 (102925020): hexokinase [K00844; EC 2.7.1.1]
Hkdc1 (102925749): hexokinase [K00844; EC 2.7.1.1]
Pkm (102920583): pyruvate kinase [K00873; EC 2.7.1.40]
Pik3cb (102906892): phosphatidylinositol-4,5-bisphosphate 3-kinase catalytic subunit alpha/beta/delta [K00922; EC 2.7.1.153]
Pik3ca (102918619): phosphatidylinositol-4,5-bisphosphate 3-kinase catalytic subunit alpha/beta/delta [K00922; EC 2.7.1.153]
Pik3cd (102928290): phosphatidylinositol-4,5-bisphosphate 3-kinase catalytic subunit alpha/beta/delta [K00922; EC 2.7.1.153]
Pik3r1 (102905601): phosphoinositide-3-kinase regulatory subunit alpha/beta/delta [K02649]
Pik3r2 (102908587): phosphoinositide-3-kinase regulatory subunit alpha/beta/delta [K02649]
Pik3r3 (102926430): phosphoinositide-3-kinase regulatory subunit alpha/beta/delta [K02649]
Tnf (102917922): tumor necrosis factor superfamily, member 2 [K03156]
Cacna1a (102908012): voltage-dependent calcium channel P/Q type alpha-1A [K04344]
Mapk3 (102904106): (RefSeq) mitogen-activated protein kinase 3 [K04371; EC 2.7.11.24]
Mapk1 (102918009): (RefSeq) mitogen-activated protein kinase 1 [K04371; EC 2.7.11.24]
Mapk8 (102908318): (RefSeq) mitogen-activated protein kinase 8 isoform X1 [K04440; EC 2.7.11.24]
Mapk9 (102909110): (RefSeq) mitogen-activated protein kinase 9 isoform X1 [K04440; EC 2.7.11.24]
Mapk10 (102917009): (RefSeq) mitogen-activated protein kinase 10 isoform X2 [K04440; EC 2.7.11.24]
Ins (102928305): insulin [K04526]
Insr (102928259): (RefSeq) insulin receptor isoform X1 [K04527; EC 2.7.10.1]
Socs1 (102926632): suppressor of cytokine signaling 1 [K04694]
Socs2 (102904385): suppressor of cytokine signaling 2 [K04695]
Socs3 (102906550): suppressor of cytokine signaling 3 [K04696]
Socs4 (102913739): suppressor of cytokine signaling 4 [K04697]
Cacna1b (102927836): voltage-dependent calcium channel N type alpha-1B [K04849]
Cacna1c (102912159): voltage-dependent calcium channel L type alpha-1C [K04850]
Cacna1d (102927026): voltage-dependent calcium channel L type alpha-1D [K04851]
Cacna1e (102923416): voltage-dependent calcium channel R type alpha-1E [K04852]
Cacna1g (102918119): voltage-dependent calcium channel T type alpha-1G [K04854]
Kcnj11 (102926977): potassium inwardly-rectifying channel subfamily J member 11 [K05004]
Abcc8 (102903765): ATP-binding cassette subfamily C (CFTR/MRP) member 8 [K05032]
Prkcd (102928428): (RefSeq) protein kinase C delta type isoform X2 [K06068; EC 2.7.11.13]
Irs2 (102925488): insulin receptor substrate 2 [K07187]
Slc2a4 (102910728): MFS transporter, SP family, solute carrier family 2 (facilitated glucose transporter), member 4 [K07191]
Mtor (102909047): (RefSeq) serine\/threonine-protein kinase mTOR [K07203; EC 2.7.11.1]
Ikbkb (102911820): (RefSeq) inhibitor of nuclear factor kappa-B kinase subunit beta [K07209; EC 2.7.11.10]
Adipoq (102917469): adiponectin [K07296]
Slc2a2 (102926564): MFS transporter, SP family, solute carrier family 2 (facilitated glucose transporter), member 2 [K07593]
Pdx1 (102924634): insulin promoter factor 1 [K07594]
Mafa (143269767): transcription factor MAFA [K07595]
Pklr (102922235): pyruvate kinase isozymes R/L [K12406; EC 2.7.1.40]
Gck (102926975): glucokinase [K12407; EC 2.7.1.2]
Irs1 (102910396): insulin receptor substrate 1 [K16172]
102925735: insulin receptor substrate 3 [K17445]
Irs4 (102911330): insulin receptor substrate 4 [K17446]
Prkce (102925292): (RefSeq) protein kinase C epsilon type isoform X1 [K18050; EC 2.7.11.13]
Prkcz (102904904): (RefSeq) protein kinase C zeta type isoform X1 [K18952; EC 2.7.11.13]

The pathway described above: Type II diabetes mellitus - Peromyscus maniculatus bairdii (prairie deer mouse)
KEGG pathway pmav04930
Class: Human Diseases > Endocrine and metabolic disease
